# Inositol phosphate metabolism - Rhinolophus hipposideros (lesser horseshoe bat)
KEGG pathway rhii00562
Organism: Rhinolophus hipposideros (lesser horseshoe bat) (Eukaryotes > Animals > Mammals > Chiroptera)
Derived from the reference map by orthology, which does not show that the pathway is active here.
Only part of this genome's gene assignments is listed here.
Class: Metabolism > Carbohydrate metabolism

## Inositol phosphate metabolism, PI=> PIP2 => Ins(1,4,5)P3 => Ins(1,3,4,5)P4 (module M00130, complete in this genome)
1) 1-Phosphatidyl-D-myo-inositol => 1-Phosphatidyl-1D-myo-inositol 4-phosphate. ATP + 1-Phosphatidyl-D-myo-inositol <=> ADP + 1-Phosphatidyl-1D-myo-inositol 4-phosphate (R03361, EC 2.7.1.67). Catalysed by phosphatidylinositol 4-kinase B: PI4KB (308487880).
2) 1-Phosphatidyl-1D-myo-inositol 4-phosphate => 1-Phosphatidyl-D-myo-inositol 4,5-bisphosphate. ATP + 1-Phosphatidyl-1D-myo-inositol 4-phosphate <=> ADP + 1-Phosphatidyl-D-myo-inositol 4,5-bisphosphate (R03469, EC 2.7.1.68). Catalysed by 1-phosphatidylinositol-4-phosphate 5-kinase: PIP5K1A (308487926), PIP5K1B (308504965), PIP5K1C (308509634).
3) 1-Phosphatidyl-D-myo-inositol 4,5-bisphosphate => D-myo-Inositol 1,4,5-trisphosphate. 1-Phosphatidyl-D-myo-inositol 4,5-bisphosphate + H2O <=> D-myo-Inositol 1,4,5-trisphosphate + 1,2-Diacyl-sn-glycerol (R03435, EC 3.1.4.11). Catalysed by phosphatidylinositol phospholipase C, gamma-1: PLCG1 (308490903); phosphatidylinositol phospholipase C, delta: PLCD3 (308489181), PLCD4 (308498649), PLCD1 (308507382); phosphatidylinositol phospholipase C, beta: PLCB4 (308490811), PLCB1 (308491341), PLCB2 (308497538), PLCB3 (308504243); phosphatidylinositol phospholipase C, gamma-2: PLCG2 (308489768); phosphatidylinositol phospholipase C, eta: PLCH1 (308487252), PLCH2 (308500345).
4) D-myo-Inositol 1,4,5-trisphosphate => 1D-myo-Inositol 1,3,4,5-tetrakisphosphate. ATP + D-myo-Inositol 1,4,5-trisphosphate <=> ADP + 1D-myo-Inositol 1,3,4,5-tetrakisphosphate (R03433, EC 2.7.1.127). Catalysed by 1D-myo-inositol-triphosphate 3-kinase: ITPKC (308490339), ITPKB (308493375), ITPKA (308497471).

## Inositol phosphate metabolism, Ins(1,3,4,5)P4 => Ins(1,3,4)P3 => myo-inositol (module M00131, partly present)
1) 1D-myo-Inositol 1,3,4,5-tetrakisphosphate => 1D-myo-Inositol 1,3,4-trisphosphate. Reaction R03430.
2) 1D-myo-Inositol 1,3,4-trisphosphate => D-myo-Inositol 3,4-bisphosphate. Reaction R03427.
3) D-myo-Inositol 3,4-bisphosphate => 1D-myo-Inositol 3-phosphate. D-myo-Inositol 3,4-bisphosphate + H2O <=> 1D-myo-Inositol 3-phosphate + Orthophosphate (R04372, EC 3.1.3.66). Catalysed by inositol polyphosphate-4-phosphatase: INPP4A (308505801), INPP4B (308509510).
4) 1D-myo-Inositol 3-phosphate => myo-Inositol. 1D-myo-Inositol 3-phosphate + H2O <=> myo-Inositol + Orthophosphate (R01187, EC 3.1.3.25). Catalysed by myo-inositol-1(or 4)-monophosphatase: IMPA1 (308506915), IMPA2 (308509984).

## Inositol phosphate metabolism, Ins(1,3,4)P3 => phytate (module M00132, partly present)
1) 1D-myo-Inositol 1,3,4-trisphosphate => 1D-myo-Inositol 1,3,4,6-tetrakisphosphate. ATP + 1D-myo-Inositol 1,3,4-trisphosphate <=> ADP + 1D-myo-Inositol 1,3,4,6-tetrakisphosphate (R03429, EC 2.7.1.159). Catalysed by inositol-1,3,4-trisphosphate 5/6-kinase / inositol-tetrakisphosphate 1-kinase: ITPK1 (308497693).
2) 1D-myo-Inositol 1,3,4,6-tetrakisphosphate => 1D-myo-Inositol 1,3,4,5,6-pentakisphosphate. ATP + 1D-myo-Inositol 1,3,4,6-tetrakisphosphate <=> ADP + 1D-myo-Inositol 1,3,4,5,6-pentakisphosphate (R03478, EC 2.7.1.140). Catalysed by inositol-polyphosphate multikinase: IPMK (308507852).
3) 1D-myo-Inositol 1,3,4,5,6-pentakisphosphate => Phytic acid. Reaction R05202.

## Further reactions
- 1-Phosphatidyl-D-myo-inositol => Inositol 1-phosphate. 1-Phosphatidyl-D-myo-inositol + H2O <=> Inositol 1-phosphate + 1,2-Diacyl-sn-glycerol (R03332, EC 3.1.4.11). Catalysed by phosphatidylinositol phospholipase C, gamma-1: PLCG1; phosphatidylinositol phospholipase C, delta: PLCD3, PLCD4, PLCD1; phosphatidylinositol phospholipase C, beta: PLCB4, PLCB1, PLCB2, PLCB3; phosphatidylinositol phospholipase C, gamma-2: PLCG2; phosphatidylinositol phospholipase C, eta: PLCH1, PLCH2.
- Inositol 1-phosphate => myo-Inositol. Inositol 1-phosphate + H2O <=> myo-Inositol + Orthophosphate (R01185, EC 3.1.3.25). Catalysed by myo-inositol-1(or 4)-monophosphatase: IMPA1, IMPA2.
- Glycerone phosphate => D-Glyceraldehyde 3-phosphate. D-Glyceraldehyde 3-phosphate <=> Glycerone phosphate (R01015, EC 5.3.1.1). Catalysed by triosephosphate isomerase (TIM): TPI1 (308502813).
- myo-Inositol => 1-Phosphatidyl-D-myo-inositol. CDP-diacylglycerol + myo-Inositol <=> CMP + 1-Phosphatidyl-D-myo-inositol (R01802, EC 2.7.8.11). Catalysed by CDP-diacylglycerol--inositol 3-phosphatidyltransferase: CDIPT (308493511).
- 1-Phosphatidyl-D-myo-inositol => 1-Phosphatidyl-1D-myo-inositol 3-phosphate. ATP + 1-Phosphatidyl-D-myo-inositol <=> ADP + 1-Phosphatidyl-1D-myo-inositol 3-phosphate (R03362, EC 2.7.1.137, 2.7.1.154). Catalysed by phosphatidylinositol 3-kinase: PIK3C3 (308509801); phosphatidylinositol-4-phosphate 3-kinase: PIK3C2B (308487939), PIK3C2G (308501966), PIK3C2A (308504212).
- 1-Phosphatidyl-1D-myo-inositol 3-phosphate => 1-Phosphatidyl-D-myo-inositol. 1-Phosphatidyl-1D-myo-inositol 3-phosphate + H2O <=> 1-Phosphatidyl-D-myo-inositol + Orthophosphate (R03363, EC 3.1.3.67). Catalysed by phosphatidylinositol-3,4,5-trisphosphate 3-phosphatase and dual-specificity protein phosphatase PTEN: PTEN (308508443).
- Phosphatidylinositol-3,4,5-trisphosphate => 1-Phosphatidyl-D-myo-inositol 4,5-bisphosphate. Phosphatidylinositol-3,4,5-trisphosphate + H2O <=> 1-Phosphatidyl-D-myo-inositol 4,5-bisphosphate + Orthophosphate (R04513, EC 3.1.3.67). Catalysed by phosphatidylinositol-3,4,5-trisphosphate 3-phosphatase and dual-specificity protein phosphatase PTEN: PTEN.
- 1-Phosphatidyl-D-myo-inositol 4,5-bisphosphate => 1-Phosphatidyl-1D-myo-inositol 4-phosphate. 1-Phosphatidyl-D-myo-inositol 4,5-bisphosphate + H2O <=> 1-Phosphatidyl-1D-myo-inositol 4-phosphate + Orthophosphate (R04404, EC 3.1.3.36). Catalysed by inositol polyphosphate 5-phosphatase INPP5E: INPP5E (308504499); synaptojanin: SYNJ2 (308489685), SYNJ1 (308507017).
- 1-Phosphatidyl-1D-myo-inositol 4-phosphate => 1-Phosphatidyl-1D-myo-inositol 3,4-bisphosphate. ATP + 1-Phosphatidyl-1D-myo-inositol 4-phosphate <=> ADP + 1-Phosphatidyl-1D-myo-inositol 3,4-bisphosphate (R05795, EC 2.7.1.154). Catalysed by phosphatidylinositol-4-phosphate 3-kinase: PIK3C2B, PIK3C2G, PIK3C2A.
- 1-Phosphatidyl-1D-myo-inositol 3,4-bisphosphate => 1-Phosphatidyl-1D-myo-inositol 3-phosphate. 1-Phosphatidyl-1D-myo-inositol 3,4-bisphosphate + H2O <=> 1-Phosphatidyl-1D-myo-inositol 3-phosphate + Orthophosphate (R07299, EC 3.1.3.66). Catalysed by inositol polyphosphate-4-phosphatase: INPP4A, INPP4B.
- 1-Phosphatidyl-1D-myo-inositol 3,5-bisphosphate => 1-Phosphatidyl-1D-myo-inositol 5-phosphate. 1-Phosphatidyl-1D-myo-inositol 3,5-bisphosphate + H2O <=> 1-Phosphatidyl-1D-myo-inositol 5-phosphate + Orthophosphate (R10928, EC 3.1.3.95). Catalysed by myotubularin-related protein 1/2: MTMR1 (308494313), MTMR2 (308502981); myotubularin-related protein 3/4: MTMR4 (308488190), MTMR3 (308492509); myotubularin-related protein 14: MTMR14 (308507397).
- 1-Phosphatidyl-1D-myo-inositol 5-phosphate => 1-Phosphatidyl-D-myo-inositol 4,5-bisphosphate. ATP + 1-Phosphatidyl-1D-myo-inositol 5-phosphate <=> ADP + 1-Phosphatidyl-D-myo-inositol 4,5-bisphosphate (R05803, EC 2.7.1.149). Catalysed by 1-phosphatidylinositol-5-phosphate 4-kinase: PIP4K2B (308488207), LOC308496934 (308496934), PIP4K2A (308500491), PIP4K2C (308502250).
- 1-Phosphatidyl-D-myo-inositol 4,5-bisphosphate => Phosphatidylinositol-3,4,5-trisphosphate. ATP + 1-Phosphatidyl-D-myo-inositol 4,5-bisphosphate <=> ADP + Phosphatidylinositol-3,4,5-trisphosphate (R04545, EC 2.7.1.153). Catalysed by phosphatidylinositol-4,5-bisphosphate 3-kinase catalytic subunit alpha/beta/delta: PIK3CA (308489018), PIK3CD (308501275), PIK3CB (308507213); phosphatidylinositol-4,5-bisphosphate 3-kinase catalytic subunit gamma: PIK3CG (308510311).
- Phosphatidylinositol-3,4,5-trisphosphate => 1-Phosphatidyl-1D-myo-inositol 3,4-bisphosphate. Phosphatidylinositol-3,4,5-trisphosphate + H2O <=> 1-Phosphatidyl-1D-myo-inositol 3,4-bisphosphate + Orthophosphate (R09827, EC 3.1.3.36, 3.1.3.86). Catalysed by phosphatidylinositol-3,4,5-trisphosphate 5-phosphatase 2: INPPL1 (308504455); inositol polyphosphate 5-phosphatase INPP5E: INPP5E; synaptojanin: SYNJ2, SYNJ1.
- 1-Phosphatidyl-1D-myo-inositol 3,5-bisphosphate => 1-Phosphatidyl-1D-myo-inositol 3-phosphate. 1-Phosphatidyl-1D-myo-inositol 3,5-bisphosphate + H2O <=> 1-Phosphatidyl-1D-myo-inositol 3-phosphate + Orthophosphate (R12124, EC 3.1.3.-). Catalysed by phosphatidylinositol 3,5-bisphosphate 5-phosphatase: FIG4 (308492213).
- 1-Phosphatidyl-1D-myo-inositol 4-phosphate => 1-Phosphatidyl-D-myo-inositol. 1-Phosphatidyl-1D-myo-inositol 4-phosphate + H2O <=> 1-Phosphatidyl-D-myo-inositol + Orthophosphate (R11680, EC 3.1.3.-). Catalysed by phosphatidylinositol 4-phosphatase: SACM1L (308507735); phosphatidylinositol 4-phosphatase: INPP5F (308507925).
- myo-Inositol 4-phosphate => myo-Inositol. myo-Inositol 4-phosphate + H2O <=> myo-Inositol + Orthophosphate (R01186, EC 3.1.3.25). Catalysed by myo-inositol-1(or 4)-monophosphatase: IMPA1, IMPA2.
- D-myo-Inositol 1,4,5-trisphosphate => 1D-myo-Inositol 1,4,5,6-tetrakisphosphate. ATP + D-myo-Inositol 1,4,5-trisphosphate <=> ADP + 1D-myo-Inositol 1,4,5,6-tetrakisphosphate (R05800, EC 2.7.1.151). Catalysed by inositol-polyphosphate multikinase: IPMK.
- 1D-myo-Inositol 1,4,5,6-tetrakisphosphate => 1D-myo-Inositol 1,3,4,5,6-pentakisphosphate. ATP + 1D-myo-Inositol 1,4,5,6-tetrakisphosphate <=> ADP + 1D-myo-Inositol 1,3,4,5,6-pentakisphosphate (R05801, EC 2.7.1.151). Catalysed by inositol-polyphosphate multikinase: IPMK.
- 1D-myo-Inositol 1,3,4,5-tetrakisphosphate => D-myo-Inositol 1,4,5-trisphosphate. 1D-myo-Inositol 1,3,4,5-tetrakisphosphate + H2O <=> D-myo-Inositol 1,4,5-trisphosphate + Orthophosphate (R03434, EC 3.1.3.62). Catalysed by multiple inositol-polyphosphate phosphatase / 2,3-bisphosphoglycerate 3-phosphatase: MINPP1 (308507903).
- 1D-myo-Inositol 1,3,4-trisphosphate => 1D-myo-Inositol 1,3,4,5-tetrakisphosphate. ATP + 1D-myo-Inositol 1,3,4-trisphosphate <=> ADP + 1D-myo-Inositol 1,3,4,5-tetrakisphosphate (R03428, EC 2.7.1.159). Catalysed by inositol-1,3,4-trisphosphate 5/6-kinase / inositol-tetrakisphosphate 1-kinase: ITPK1.
- Phytic acid => 1-Diphosinositol pentakisphosphate. ATP + Phytic acid <=> ADP + 1-Diphosinositol pentakisphosphate (R05799, EC 2.7.4.24). Catalysed by inositol-hexakisphosphate/diphosphoinositol-pentakisphosphate 1-kinase: PPIP5K1 (308498038), PPIP5K2 (308499455).
- 5-PP-InsP5 => 1D-myo-Inositol 1,5-bis(diphosphate) 2,3,4,6-tetrakisphosphate. ATP + 5-PP-InsP5 <=> ADP + 1D-myo-Inositol 1,5-bis(diphosphate) 2,3,4,6-tetrakisphosphate (R08964, EC 2.7.4.24). Catalysed by inositol-hexakisphosphate/diphosphoinositol-pentakisphosphate 1-kinase: PPIP5K1, PPIP5K2.
- 1D-myo-Inositol 3,4,5,6-tetrakisphosphate <=> 1D-myo-Inositol 1,3,4,5,6-pentakisphosphate. ATP + 1D-myo-Inositol 3,4,5,6-tetrakisphosphate <=> ADP + 1D-myo-Inositol 1,3,4,5,6-pentakisphosphate (R03479, EC 2.7.1.134). Catalysed by inositol-1,3,4-trisphosphate 5/6-kinase / inositol-tetrakisphosphate 1-kinase: ITPK1.
- D-Glucose 6-phosphate <=> 1D-myo-Inositol 3-phosphate (R07324, EC 5.5.1.4). Catalysed by myo-inositol-1-phosphate synthase: ISYNA1 (308509003).

## Modules complete in this genome
- Inositol phosphate metabolism, PI=> PIP2 => Ins(1,4,5)P3 => Ins(1,3,4,5)P4 (M00130)
